Lipoate biosynthesis in Steroidobacter denitrificans DSM 18526

Genome GCF_001579945.1 (Gammaproteobacteria); 2 of 3 orthologous groups present.

- LipA, Lipoate synthase (COG0320; EC 2.8.1.8): ACG33_RS06330 (WP_066919661.1, 343 aa)
  [[Fe-S] cluster scaffold protein carrying a second [4Fe-4S](2+) cluster] + N(6)-octanoyl-L-lysyl-[protein] + 2 oxidized [2Fe-2S]-[ferredoxin] + 2 S-adenosyl-L-methionine + 4 H(+) = [[Fe-S] cluster scaffold protein] + N(6)-[(R)-dihydrolipoyl]-L-lysyl-[protein] + 4 Fe(3+) + 2 hydrogen sulfide + 2 5'-deoxyadenosine + 2 L-methionine + 2 reduced [2Fe-2S]-[ferredoxin]
- LipB, Lipoate-protein ligase B (COG0321; EC 2.3.1.181): ACG33_RS06335 (WP_066919663.1, 222 aa)
  octanoyl-[ACP] + L-lysyl-[protein] = N(6)-octanoyl-L-lysyl-[protein] + holo-[ACP] + H(+)
Not found in this genome: LplA (COG0095)
